Pathway: Tryptophan metabolism - Mycolicibacterium smegmatis MC2 155
KEGG pathway msm00380
Organism: Mycolicibacterium smegmatis MC2 155 (Prokaryotes > Bacteria > Actinomycetota > Mycolicibacterium)
The steps and any description are KEGG's general ones. This genome's genes are matched to them by orthology.
Class: Metabolism > Amino acid metabolism

[Reactions]
3-Hydroxyanthranilate => Cinnavalininate. 2 3-Hydroxyanthranilate + 4 Oxygen <=> Cinnavalininate + 2 Superoxide + 2 Hydrogen peroxide + 2 H+ (R02670, EC 1.11.1.21, 1.11.1.6). Catalysed by catalase: katA (MSMEG_3486), MSMEG_3708, katA (MSMEG_6232); catalase-peroxidase: katG (MSMEG_3461), katG (MSMEG_3729), katG (MSMEG_6384).
Indole-3-acetaldehyde => Indole-3-acetate. Indole-3-acetaldehyde + NAD+ + H2O <=> Indole-3-acetate + NADH + H+ (R02678, EC 1.2.1.3). Catalysed by aldehyde dehydrogenase (NAD+): MSMEG_0309, MSMEG_0455, MSMEG_2238, MSMEG_2552, MSMEG_2881, MSMEG_3387, MSMEG_4799, MSMEG_5859.
3-Indoleacetonitrile => Indole-3-acetate. 3-Indoleacetonitrile + 2 H2O <=> Indole-3-acetate + Ammonia (R03093, EC 3.5.5.1). Catalysed by nitrilase: MSMEG_1120, MSMEG_4138, MSMEG_5373.
3-Indoleacetonitrile => (Indol-3-yl)acetamide. (Indol-3-yl)acetamide <=> 3-Indoleacetonitrile + H2O (R04020, EC 4.2.1.84). Catalysed by nitrile hydratase subunit alpha: nthA (MSMEG_0378); nitrile hydratase subunit beta: MSMEG_0377.
3-Hydroxykynurenamine => 4,8-Dihydroxyquinoline. 3-Hydroxykynurenamine + Oxygen <=> 4,8-Dihydroxyquinoline + Ammonia + Hydrogen peroxide (R04907, EC 1.4.3.4). Catalysed by monoamine oxidase: MSMEG_2035.
2-Oxoadipate => Glutaryl-CoA. 2-Oxoadipate + CoA + NAD+ <=> Glutaryl-CoA + CO2 + NADH + H+ (R01933, EC 1.2.1.-). Catalysed by dihydrolipoyl dehydrogenase: lpdA (MSMEG_0903).
Crotonoyl-CoA => (S)-3-Hydroxybutanoyl-CoA. (S)-3-Hydroxybutanoyl-CoA <=> Crotonoyl-CoA + H2O (R03026, EC 4.2.1.17). Catalysed by enoyl-CoA hydratase: MSMEG_1048, MSMEG_2328, MSMEG_3139, MSMEG_4709, MSMEG_5277; 3-hydroxyacyl-CoA dehydrogenase / enoyl-CoA hydratase / 3-hydroxybutyryl-CoA epimerase: MSMEG_5720.
(S)-3-Hydroxybutanoyl-CoA => Acetoacetyl-CoA. (S)-3-Hydroxybutanoyl-CoA + NAD+ <=> Acetoacetyl-CoA + NADH + H+ (R01975, EC 1.1.1.35). Catalysed by 3-hydroxyacyl-CoA dehydrogenase / enoyl-CoA hydratase / 3-hydroxybutyryl-CoA epimerase: MSMEG_5720.
Acetoacetyl-CoA => Acetyl-CoA. 2 Acetyl-CoA <=> CoA + Acetoacetyl-CoA (R00238, EC 2.3.1.9). Catalysed by acetyl-CoA C-acetyltransferase: MSMEG_0373, MSMEG_1896, MSMEG_2207, MSMEG_2224, MSMEG_3608, MSMEG_4920, MSMEG_5273, MSMEG_5521, MSMEG_5608, MSMEG_5721, MSMEG_5923.
5-Hydroxykynurenamine => 4,6-Dihydroxyquinoline. 5-Hydroxykynurenamine + H2O + Oxygen <=> 4,6-Dihydroxyquinoline + Ammonia + Hydrogen peroxide + H2O (R04908, EC 1.4.3.4). Catalysed by monoamine oxidase: MSMEG_2035.
Serotonin => 5-Hydroxyindoleacetaldehyde. Serotonin + H2O + Oxygen <=> 5-Hydroxyindoleacetaldehyde + Ammonia + Hydrogen peroxide (R02908, EC 1.4.3.4). Catalysed by monoamine oxidase: MSMEG_2035.
5-Hydroxyindoleacetaldehyde => 5-Hydroxyindoleacetate. 5-Hydroxyindoleacetaldehyde + NAD+ + H2O <=> 5-Hydroxyindoleacetate + H+ + NADH (R04903, EC 1.2.1.3). Catalysed by aldehyde dehydrogenase (NAD+): MSMEG_0309, MSMEG_0455, MSMEG_2238, MSMEG_2552, MSMEG_2881, MSMEG_3387, MSMEG_4799, MSMEG_5859.
Tryptamine => Indole-3-acetaldehyde. Tryptamine + H2O + Oxygen <=> Indole-3-acetaldehyde + Ammonia + Hydrogen peroxide (R02173, EC 1.4.3.4). Catalysed by monoamine oxidase: MSMEG_2035.

[Other genes on the map]
MSMEG_0485
MSMEG_2466
MSMEG_2521
MSMEG_3505
MSMEG_4492
MSMEG_5267
MSMEG_6487
MSMEG_6673
MSMEG_6686
